Organism: Morus notabilis
Source: PlantRegMap
Method: promoter scan with the factor's binding motif, no further support

Genes with the motif in their promoter (414):
L484_024585, L484_014146, L484_021090, L484_019737, L484_020582, L484_023202, L484_002655, L484_023600, L484_003513, L484_001892, L484_000207, L484_019398, L484_011784, L484_011030, L484_022320, L484_024673, L484_004801, L484_018178, L484_015207, L484_004160, L484_015097, L484_005778, L484_017524, L484_006414, L484_014566,
L484_019662, L484_016540, L484_008056, L484_015339, L484_022139, L484_018752, L484_019189, L484_022990, L484_005666, L484_003075, L484_026066, L484_010037, L484_014785, L484_010670, L484_016098, L484_028075, L484_010246, L484_018092, L484_008844, L484_022807, L484_025674, L484_020382, L484_012699, L484_009176, L484_018763,
L484_023242, L484_020023, L484_011672, L484_013363, L484_020166, L484_001348, L484_004032, L484_022117, L484_023961, L484_017279, L484_003801, L484_000994, L484_017210, L484_018185, L484_008237, L484_007691, L484_018813, L484_009159, L484_002848, L484_010225, L484_000626, L484_003457, L484_004571, L484_023368, L484_006969,
L484_008602, L484_001484, L484_014504, L484_026616, L484_015969, L484_025454, L484_004679, L484_011171, L484_025986, L484_007303, L484_021513, L484_025872, L484_000513, L484_025651, L484_024530, L484_025265, L484_019881, L484_006547, UDP-glycosyltransferase, L484_027801, L484_001454, L484_008415, L484_021459, L484_013929, L484_004496,
L484_013931, L484_024055, L484_001376, L484_008569, L484_008565, L484_023806, L484_003830, L484_024072, L484_013930, L484_024082, L484_013548, L484_014183, L484_023810, L484_025452, L484_021615, L484_001891, L484_004554, L484_006684, L484_005586, L484_003845, L484_007215, L484_022652, L484_017057, L484_006886, L484_012504,
L484_017385, L484_002209, L484_005828, L484_015084, L484_009555, L484_020618, L484_003870, L484_009695, L484_011372, L484_016118, L484_015416, L484_003336, L484_020698, L484_005958, L484_005959, L484_015393, L484_026206, L484_005394, L484_003355, L484_008572, L484_016642, L484_002140, L484_002710, L484_026836, L484_016226,
L484_027782, L484_020987, L484_010793, L484_019813, L484_002355, L484_005059, L484_004750, L484_021437, L484_013055, L484_004721, L484_007195, L484_011496, L484_005770, L484_025333, L484_004179, L484_022505, L484_020882, L484_027347, L484_022806, L484_010733, L484_005335, L484_000909, L484_022022, L484_015620, L484_020632,
L484_017519, L484_017152, L484_019643, L484_019814, L484_026619, L484_014353, L484_017236, L484_022559, L484_016970, Bifunctional, L484_011466, L484_012797, L484_013745, L484_013622, L484_007698, L484_009099, L484_013932, L484_016672, L484_004172, L484_024550, L484_025273, L484_011975, L484_024918, L484_015206, Protein,
L484_003543, L484_027948, L484_006635, L484_026923, L484_000872, L484_008192, L484_012286, L484_011149, L484_008082, L484_004603, L484_020829, L484_023599, L484_009302, L484_003198, L484_005796, L484_014402, L484_014406, L484_008933, L484_006169, L484_026642, L484_013859, L484_021747, L484_014942, L484_015256, L484_009264,
Cytochrome, L484_002702, L484_012786, Chalcone, L484_005325, L484_005455, L484_021712, L484_005484, L484_022371, L484_017771, L484_007620, L484_010222, L484_012552, L484_005112, L484_016987, L484_020356, L484_012237, L484_020805, L484_007327, L484_023072, L484_016300, L484_002561, L484_004705, L484_003728, L484_020551,
L484_026835, L484_015249, L484_008395, L484_006288, L484_008344, L484_027648, L484_023125, L484_012228, L484_018090, L484_023709, 60S, L484_023641, L484_023534, L484_008903, L484_008207, L484_005152, L484_008461, L484_014981, L484_025595, L484_005089, L484_005182, L484_005470, L484_014276, L484_019528, L484_011377,
L484_010278, L484_012511, L484_025650, L484_025359, L484_015853, L484_007854, L484_027174, L484_006058, L484_005758, L484_006189, L484_026071, L484_014369, L484_019873, L484_017612, L484_015027, L484_016178, L484_011904, L484_017111, L484_007442, L484_018734, L484_012302, L484_017665, L484_025033, L484_015090, L484_013067,
L484_020894, L484_025440, L484_020266, L484_012651, L484_015522, L484_011821, L484_021527, L484_008340, L484_004166, L484_010223, L484_003281, L484_025074, L484_010791, L484_002015, L484_009663, L484_003091, L484_016383, L484_017041, L484_026284, L484_006287, L484_024289, L484_026445, L484_024242, L484_017967, L484_011474,
L484_010887, L484_024134, L484_012662, L484_014659, L484_025034, L484_013832, L484_006118, L484_008407, L484_019816, L484_007726, L484_023201, L484_011562, L484_001949, L484_012047, L484_019583, L484_025046, Uncharacterized, L484_017136, L484_012283, L484_016450, L484_027968, L484_000324, L484_004497, L484_015632, L484_003242,
L484_002366, L484_007371, L484_002566, L484_022908, L484_010554, L484_012052, L484_015477, L484_002548, L484_003385, L484_018314, L484_003047, L484_002823, L484_001364, L484_001976, L484_005830, L484_001610, L484_009912, L484_019895, L484_018231, L484_017968, L484_001709, L484_015083, L484_007746, L484_015895, L484_025024,
L484_001841, L484_025842, L484_024835, L484_018685, L484_008716, L484_018756, L484_027280, L484_003778, L484_016972, L484_001083, L484_024325, L484_010579, L484_016337, L484_015036, L484_012277, L484_016687, L484_025042, L484_023309, L484_017769, L484_020473, L484_009547, L484_022666, L484_006401, L484_019767, L484_001453,
L484_022657, L484_001686, L484_000090, L484_011162, L484_001534, L484_019491, L484_002356, L484_020937, L484_027504, L484_015692, L484_010738, L484_011819, L484_014987, L484_023438

Regulon: L484_013586 targets
